Biotin biosynthesis in Serpentinimonas raichei A1

Genome GCF_000828895.1 (Betaproteobacteria); 7 of 8 orthologous groups present.

- UbiE, Ubiquinone/menaquinone biosynthesis C-methylase UbiE/MenG (COG2226): SRAA_RS02295 (WP_045530719.1, 243 aa), SRAA_RS06480 (WP_231849259.1, 220 aa), SRAA_RS09265 (WP_034111852.1, 194 aa), SRAA_RS10495 (WP_045533738.1, 277 aa), SRAA_RS11990 (WP_052467440.1, 213 aa)
- CypX, Cytochrome P450 (COG2124; EC 1.14.14.46): SRAA_RS05360 (WP_045531354.1, 393 aa)
  a C2-C8-saturated long-chain fatty acyl-[ACP] + 2 reduced [flavodoxin] + 3 O2 = 6-carboxyhexanoyl-[ACP] + a fatty aldehyde + 2 oxidized [flavodoxin] + 3 H2O + 3 H(+)
- BioF, 7-keto-8-aminopelargonate synthetase (COG0156; EC 2.3.1.47): SRAA_RS06575 (WP_045531582.1, 408 aa)
  6-carboxyhexanoyl-[ACP] + L-alanine + H(+) = (8S)-8-amino-7-oxononanoate + holo-[ACP] + CO2
- BioA, Adenosylmethionine-8-amino-7-oxononanoate aminotransferase (COG0161; EC 2.6.1.62): SRAA_RS06580 (WP_082039951.1, 477 aa), SRAA_RS11005 (WP_045532732.1, 467 aa)
  (8S)-8-amino-7-oxononanoate + S-adenosyl-L-methionine = S-adenosyl-4-methylsulfanyl-2-oxobutanoate + (7R,8S)-7,8-diammoniononanoate
- BioD, Dethiobiotin synthetase (COG0132; EC 6.3.3.3): SRAA_RS06570 (WP_045531580.1, 250 aa)
  (7R,8S)-7,8-diammoniononanoate + CO2 + ATP = (4R,5S)-dethiobiotin + ADP + phosphate + 3 H(+)
- BioB, Biotin synthase (COG0502; EC 2.8.1.6): SRAA_RS06565 (WP_082039950.1, 357 aa)
  (4R,5S)-dethiobiotin + (sulfur carrier)-SH + 2 reduced [2Fe-2S]-[ferredoxin] + 2 S-adenosyl-L-methionine = (sulfur carrier)-H + biotin + 2 5'-deoxyadenosine + 2 L-methionine + 2 oxidized [2Fe-2S]-[ferredoxin]
- BirA2, Biotin-protein ligase (COG0340; EC 6.3.4.15): SRAA_RS10315 (WP_045532551.1, 267 aa)
  biotin + L-lysyl-[protein] + ATP = N(6)-biotinyl-L-lysyl-[protein] + AMP + diphosphate + H(+)
Not found in this genome: BioW (COG1424)
